# Protein homeostasis > ubiquitin-proteasome system > ubiquitin-fold protein conjugation > ubiquitin conjugation (ubiquitylation) > ubiquitin-ligase E3 activities > RING-domain E3 ligase activities > RING-H2-class ligase activities > ubiquitin protein ligase (BRIZ)

Organism: Dioscorea dumetorum
Source: MapMan bin assignment (PLAZA 5.0)

Genes assigned to this bin (3):
- DDU775G0086
- DDU775G0290
- DDU536G0009

Identifier: 19.2.2.1.4.3.3.4
Parent bin: Protein homeostasis > ubiquitin-proteasome system > ubiquitin-fold protein conjugation > ubiquitin conjugation (ubiquitylation) > ubiquitin-ligase E3 activities > RING-domain E3 ligase activities > RING-H2-class ligase activities
